A KEGG organism pathway
Organism: Ricinus communis (castor bean) (Eukaryotes > Plants > Eudicots > Spurge family)
The steps and any description are KEGG's general ones. This genome's genes are matched to them by orthology.

Reaction sequence 1:
(1) Palmitoyl-CoA => 3-Dehydrosphinganine. Palmitoyl-CoA + L-Serine <=> 3-Dehydrosphinganine + CoA + CO2 (R01281, EC 2.3.1.50). Catalysed by serine palmitoyltransferase: 8285274, 8285010.
(2) 3-Dehydrosphinganine => Sphinganine. Sphinganine + NADP+ <=> 3-Dehydrosphinganine + NADPH + H+ (R02978, EC 1.1.1.102). Catalysed by 3-dehydrosphinganine reductase: 8271593.
(3) Sphinganine => Dihydroceramide. Acyl-CoA + Sphinganine <=> CoA + Dihydroceramide (R06517, EC 2.3.1.291). Catalysed by ceramide synthase: 8275302.
(4) Dihydroceramide => N-Acylsphingosine. Dihydroceramide + 2 Ferrocytochrome b5 + Oxygen + 2 H+ <=> N-Acylsphingosine + 2 Ferricytochrome b5 + 2 H2O (R06519, EC 1.14.19.17). Catalysed by sphingolipid 4-desaturase/C4-monooxygenase: 8279484.
(5) N-Acylsphingosine => Sphingosine. N-Acylsphingosine + H2O <=> Fatty acid + Sphingosine (R01494, EC 3.5.1.23). Catalysed by neutral ceramidase: 8267872, 8279786, 8273449.

Reaction sequence 2:
(1) Sphingosine => Sphingosine 1-phosphate. Sphingosine + ATP <=> Sphingosine 1-phosphate + ADP (R01926, EC 2.7.1.91). Catalysed by sphingosine kinase: 8289825.
(2) Sphingosine 1-phosphate => Ethanolamine phosphate. Sphingosine 1-phosphate <=> Ethanolamine phosphate + Hexadecenal (R06516, EC 4.1.2.27). Catalysed by sphinganine-1-phosphate aldolase: 8286769.

Further reactions:
- Dihydroceramide => Sphinganine. Dihydroceramide + H2O <=> Fatty acid + Sphinganine (R06518, EC 3.5.1.23). Catalysed by dihydroceramidase: 8277947, 8280625; neutral ceramidase: 8267872, 8279786, 8273449.
- Sphinganine => Sphinganine 1-phosphate. ATP + Sphinganine <=> ADP + Sphinganine 1-phosphate (R02976, EC 2.7.1.91). Catalysed by sphingosine kinase: 8289825.
- Sphinganine 1-phosphate => Ethanolamine phosphate. Sphinganine 1-phosphate <=> Ethanolamine phosphate + Hexadecanal (R02464, EC 4.1.2.27). Catalysed by sphinganine-1-phosphate aldolase: 8286769.
- Sphinganine => Phytosphingosine. Sphinganine + 2 Ferrocytochrome b5 + Oxygen + 2 H+ <=> Phytosphingosine + 2 Ferricytochrome b5 + H2O (R06525, EC 1.14.18.5). Catalysed by sphinganine C4-monooxygenase: 8260622, 8281414.
- Phytoceramide => Phytosphingosine. Phytoceramide + H2O <=> Fatty acid + Phytosphingosine (R06528, EC 3.5.1.23). Catalysed by neutral ceramidase: 8267872, 8279786, 8273449.
- Dihydroceramide => Phytoceramide. Dihydroceramide + 2 Ferrocytochrome b5 + Oxygen + 2 H+ <=> Phytoceramide + 2 Ferricytochrome b5 + H2O (R06526, EC 1.14.18.5). Catalysed by sphinganine C4-monooxygenase: 8260622, 8281414.
- N-Acylsphingosine => Ceramide 1-phosphate. ATP + N-Acylsphingosine <=> ADP + Ceramide 1-phosphate (R01495, EC 2.7.1.138). Catalysed by ceramide kinase: 8289641.
- Digalactosylceramide => Galactosylceramide. Digalactosylceramide + H2O <=> Galactosylceramide + D-Galactose (R04019, EC 3.2.1.22). Catalysed by alpha-galactosidase: 8260752, 8260754, 8286475, 8260757, 8278538, 8259536.
- Glucosylceramide => N-Acylsphingosine. Glucosylceramide + H2O <=> D-Glucose + N-Acylsphingosine (R01498, EC 3.2.1.45). Catalysed by non-lysosomal glucosylceramidase: 8280687, 8277184, 8288684.
- Lactosylceramide => Glucosylceramide. Lactosylceramide + H2O <=> Glucosylceramide + D-Galactose (R03355, EC 3.2.1.23). Catalysed by beta-galactosidase: 8270882; beta-galactosidase: 8288580.
- Gangliotriaosylceramide-II3 sulfate => Lactosylceramide sulfate. Gangliotriaosylceramide-II3 sulfate + H2O <=> Lactosylceramide sulfate + N-Acetyl-D-galactosamine (R12963, EC 3.2.1.52). Catalysed by hexosaminidase: 8263447, 8273561, 8272227.
- Globoside => alpha-D-Galactosyl-(1->4)-beta-D-galactosyl-(1->4)-beta-D-glucosyl-(1<->1)-ceramide. alpha-D-Galactosyl-(1->4)-beta-D-galactosyl-(1->4)-beta-D-glucosyl-(1<->1)-ceramide + N-Acetyl-D-galactosamine <=> Globoside + H2O (R04184, EC 3.2.1.52). Catalysed by hexosaminidase: 8263447, 8273561, 8272227.
- alpha-D-Galactosyl-(1->4)-beta-D-galactosyl-(1->4)-beta-D-glucosyl-(1<->1)-ceramide => Lactosylceramide. alpha-D-Galactosyl-(1->4)-beta-D-galactosyl-(1->4)-beta-D-glucosyl-(1<->1)-ceramide + H2O <=> D-Galactose + Lactosylceramide (R03618, EC 3.2.1.22). Catalysed by alpha-galactosidase: 8260752, 8260754, 8286475, 8260757, 8278538, 8259536.
- D-Galactosyl-N-acetyl-D-galactosaminyl-(N-acetylneuraminyl)-D-galactosyl-D-glucosylceramide => N-Acetyl-D-galactosaminyl-(N-acetylneuraminyl)-D-galactosyl-D-glucosylceramide. D-Galactosyl-N-acetyl-D-galactosaminyl-(N-acetylneuraminyl)-D-galactosyl-D-glucosylceramide + H2O <=> N-Acetyl-D-galactosaminyl-(N-acetylneuraminyl)-D-galactosyl-D-glucosylceramide + D-Galactose (R04633, EC 3.2.1.23). Catalysed by beta-galactosidase: 8288580.
- N-Acetyl-D-galactosaminyl-(N-acetylneuraminyl)-D-galactosyl-D-glucosylceramide => GM3. N-Acetyl-D-galactosaminyl-(N-acetylneuraminyl)-D-galactosyl-D-glucosylceramide + H2O <=> GM3 + N-Acetyl-D-galactosamine (R04586, EC 3.2.1.52). Catalysed by hexosaminidase: 8263447, 8273561, 8272227.
- GA1 => GA2. GA1 + H2O <=> GA2 + D-Galactose (R05112, EC 3.2.1.23). Catalysed by beta-galactosidase: 8288580.
- GA2 => Lactosylceramide. GA2 + H2O <=> Lactosylceramide + N-Acetyl-D-galactosamine (R03492, EC 3.2.1.52). Catalysed by hexosaminidase: 8263447, 8273561, 8272227.
- D-Glucosylsphingosine => Sphingosine. D-Glucosylsphingosine + H2O <=> D-Glucose + Sphingosine (R13178, EC 3.2.1.45). Catalysed by non-lysosomal glucosylceramidase: 8280687, 8277184, 8288684.

Other genes on the map:
- 8277678: prosaposin [K12382]

Compounds on the reference map, across all species:
L-Serine; Palmitoyl-CoA; N-Acylsphingosine; Sphingosine; Ethanolamine phosphate; Sphingomyelin; Sphinganine; Sphinganine 1-phosphate; Glucosylceramide; Lactosylceramide; Psychosine; Galactosylceramide; 3-Dehydrosphinganine; Ceramide 1-phosphate; D-Glucosylsphingosine; Globoside; Lactosylceramide sulfate; Sphingosyl-phosphocholine; GM3; alpha-D-Galactosyl-(1->4)-beta-D-galactosyl-(1->4)-beta-D-glucosyl-(1<->1)-ceramide; N-Acetyl-D-galactosaminyl-(N-acetylneuraminyl)-D-galactosyl-D-glucosylceramide; D-Galactosyl-N-acetyl-D-galactosaminyl-(N-acetylneuraminyl)-D-galactosyl-D-glucosylceramide; Ceramide 2-aminoethylphosphonate; Ceramide phosphoethanolamine; Sphingosine 1-phosphate; Sulfatide; Digalactosylceramide; Digalactosylceramide sulfate; GM4; GA2; GA1; Dihydroceramide; Phytosphingosine; Phytoceramide; Gangliotriaosylceramide-II3 sulfate

The pathway described above: Sphingolipid metabolism - Ricinus communis (castor bean)
KEGG pathway rcu00600
Class: Metabolism > Lipid metabolism

Modules complete in this genome:
- Sphingosine biosynthesis (M00099)
- Sphingosine degradation (M00100)
- Ceramide biosynthesis (M00094)

Related pathways:
- Glycine, serine and threonine metabolism; Glycosphingolipid biosynthesis - lacto and neolacto series; Glycosphingolipid biosynthesis - globo and isoglobo series; Glycosphingolipid biosynthesis - ganglio series
